D-glucarate degradation in Actinomadura luteofluorescens

Class: Carbohydrate acid metabolism. Proteins placed by automatic annotation (unreviewed entries).

Sub-pathway: 2,5-dioxopentanoate from D-glucarate
Step 2 of 2: 5-dehydro-4-deoxyglucarate dehydratase (EC 4.2.1.41). Genes: BJY14_001132 (A0A7Y9ECD5)
  5-dehydro-4-deoxy-D-glucarate + H(+) = 2,5-dioxopentanoate + CO2 + H2O [RHEA:24608]
